Organism: Selaginella moellendorffii
Source: MapMan bin assignment (PLAZA 5.0)

Genes assigned to this bin (5):
SMO117G0226, SMO145G0276, SMO201G0152, SMO301G0066, SMO367G0993

MapMan bin: Solute transport > channels > calcium-permeable channel (OSCA)
Identifier: 24.3.7
Parent bin: Solute transport > channels
